L-lysine degradation via saccharopine pathway in Craterilacuibacter sinensis

Class: Amino-acid degradation. Proteins placed by automatic annotation (unreviewed entries).

Sub-pathway: glutaryl-CoA from L-lysine
Step 6 of 6: dihydrolipoyllysine-residue succinyltransferase (EC 2.3.1.61). Genes: odhB (GQF02_01590, A0A845BG11)
  N(6)-[(R)-dihydrolipoyl]-L-lysyl-[protein] + succinyl-CoA = N(6)-[(R)-S(8)-succinyldihydrolipoyl]-L-lysyl-[protein] + CoA [RHEA:15213]
